# Cell cycle organisation > mitosis and meiosis > metaphase to anaphase transition > Anaphase-Promoting Complex/Cyclosome (APC/C)-dependent ubiquitination > APC/C E3 ubiquitin protein ligase complex > arc lamp subcomplex > component APC7

Organism: Triticum turgidum
Source: MapMan bin assignment (PLAZA 5.0)

Genes assigned to this bin (2):
- TRITD1Bv1G047780
- TRITD1Av1G035670

Identifier: 13.3.3.1.1.2.3
Parent bin: Cell cycle organisation > mitosis and meiosis > metaphase to anaphase transition > Anaphase-Promoting Complex/Cyclosome (APC/C)-dependent ubiquitination > APC/C E3 ubiquitin protein ligase complex > arc lamp subcomplex
